# Rhebl1
Organism: Mus musculus (translated from human by orthology)
Identifier: Q9D8T3
Protein name: GTPase RhebL1

Regulation collected from pathway and interaction resources:
1. Acvr1 (Activin receptor type-1) acts on Rhebl1 [HPRD, PhosphoPoint; PMID 15761153]
2. Bmpr1b (Bone morphogenetic protein receptor type-1B) acts on Rhebl1 [HPRD, PhosphoPoint; PMID 15761153]
3. Mtor (Serine/threonine-protein kinase mTOR) acts on Rhebl1 [HPRD, InnateDB, PhosphoPoint, SPIKE; PMID 16098514]
4. Tgfbr1 (TGF-beta receptor type-1) acts on Rhebl1 [HPRD, PhosphoPoint; PMID 15761153]
5. Binding partners, no direction known: Prkab2 [HuRI, IntAct; PMID 24722188, 25416956, 32296183]; Txnl4a [HINT, HPRD, SPIKE; PMID 20368287, 16189514]